MapMan bin: Solute transport > primary active transport > VHP PPase family > proton-translocating pyrophosphatase (VHP1)
Species: Chenopodium quinoa
Database: MapMan bin assignment (PLAZA 5.0)
Identifier: 24.1.4.1
Parent bin: Solute transport > primary active transport > VHP PPase family

Genes assigned to this bin (3):
- AUR62011208
- LOC110698623 (pyrophosphate-energized vacuolar membrane proton pump-like)
- LOC110703212 (pyrophosphate-energized vacuolar membrane proton pump 1-like)
